TRNA-queuosine biosynthesis in Lentibacillus cibarius

Class: tRNA modification. Proteins placed by automatic annotation (unreviewed entries).

Member: tRNA-guanosine(34) preQ1 transglycosylase (EC 2.4.2.29). Genes: tgt (FH966_14500, A0A549YLQ0)
  7-aminomethyl-7-carbaguanine + guanosine(34) in tRNA = 7-aminomethyl-7-carbaguanosine(34) in tRNA + guanine [RHEA:24104]
Member: S-adenosylmethionine:tRNA ribosyltransferase-isomerase (EC 2.4.99.17). Genes: queA (FH966_14505, A0A549YLS1)
  7-aminomethyl-7-carbaguanosine(34) in tRNA + S-adenosyl-L-methionine = epoxyqueuosine(34) in tRNA + adenine + L-methionine + 2 H(+) [RHEA:32155]
Member: epoxyqueuosine reductase (EC 1.17.99.6). Genes: queG (FH966_08975, A0A549YIT6)
  epoxyqueuosine(34) in tRNA + AH2 = queuosine(34) in tRNA + A + H2O [RHEA:32159]
